L-threonine biosynthesis in Brenneria salicis ATCC 15712 = DSM 30166

Class: Amino-acid biosynthesis. Proteins placed by automatic annotation (unreviewed entries).

Sub-pathway: L-threonine from L-aspartate
Step 1 of 5: aspartate kinase (EC 2.7.2.4). Genes: DES54_1376 (A0A366HZ73)
  L-aspartate + ATP = 4-phospho-L-aspartate + ADP [RHEA:23776]
Step 1 of 5: aspartate kinase (EC 2.7.2.4); homoserine dehydrogenase (EC 1.1.1.3). Genes: DES54_10914 (A0A366I607), DES54_10625 (A0A366I7E3)
  L-aspartate + ATP = 4-phospho-L-aspartate + ADP [RHEA:23776]
  L-homoserine + NAD(+) = L-aspartate 4-semialdehyde + NADH + H(+) [RHEA:15757]
  L-homoserine + NADP(+) = L-aspartate 4-semialdehyde + NADPH + H(+) [RHEA:15761]
Step 2 of 5: aspartate-semialdehyde dehydrogenase (EC 1.2.1.11). Genes: asd (DES54_1124, A0A366I6I9)
  L-aspartate 4-semialdehyde + phosphate + NADP(+) = 4-phospho-L-aspartate + NADPH + H(+) [RHEA:24284]
Step 4 of 5: homoserine kinase (EC 2.7.1.39). Genes: thrB (DES54_10626, A0A366I7P9)
  L-homoserine + ATP = O-phospho-L-homoserine + ADP + H(+) [RHEA:13985]
Step 5 of 5: threonine synthase (EC 4.2.3.1). Genes: DES54_10627 (A0A366IA34)
  O-phospho-L-homoserine + H2O = L-threonine + phosphate [RHEA:10840]
